Organism: Ignavibacterium album JCM 16511. Proteins placed by automatic annotation (unreviewed entries).

Sub-pathway: 5-aminolevulinate from L-glutamyl-tRNA(Glu)
Step 1 of 2: glutamyl-tRNA reductase (EC 1.2.1.70). Genes: hemA (IALB_0543, I0AGZ8)
  (S)-4-amino-5-oxopentanoate + tRNA(Glu) + NADP(+) = L-glutamyl-tRNA(Glu) + NADPH + H(+) [RHEA:12344]
Step 2 of 2: glutamate-1-semialdehyde 2,1-aminomutase (EC 5.4.3.8). Genes: hemL (IALB_3115, I0APB1)
  (S)-4-amino-5-oxopentanoate = 5-aminolevulinate [RHEA:14265]

Sub-pathway: coproporphyrinogen-III from 5-aminolevulinate
Step 1 of 4: porphobilinogen synthase (EC 4.2.1.24). Genes: hemB (IALB_0228, I0AG33)
  2 5-aminolevulinate = porphobilinogen + 2 H2O + H(+) [RHEA:24064]
Step 2 of 4: hydroxymethylbilane synthase (EC 2.5.1.61). Genes: hemC (IALB_0542, I0AGZ7)
  4 porphobilinogen + H2O = hydroxymethylbilane + 4 NH4(+) [RHEA:13185]
Step 4 of 4: uroporphyrinogen decarboxylase (EC 4.1.1.37). Genes: hemE (IALB_0539, I0AGZ4)
  uroporphyrinogen III + 4 H(+) = coproporphyrinogen III + 4 CO2 [RHEA:19865]

Sub-pathway: protoporphyrinogen-IX from coproporphyrinogen-III (AdoMet route)
Step 1 of 1: coproporphyrinogen dehydrogenase (EC 1.3.98.3). Genes: IALB_0538 (I0AGZ3)
  coproporphyrinogen III + 2 S-adenosyl-L-methionine = protoporphyrinogen IX + 2 5'-deoxyadenosine + 2 L-methionine + 2 CO2 [RHEA:15425]

Pathway: protoporphyrin-IX biosynthesis (porphyrin-containing compound metabolism) in Ignavibacterium album JCM 16511.
